EMBL GEMs Bacillus abyssalis DSM 25875: Arginine and proline metabolism
Organism: Bacillus abyssalis DSM 25875
33 reactions and 47 genes.
The model file names no subsystems; reactions are grouped by the subsystem or pathway that their identifiers have in BiGG, VMH, KEGG or MetaCyc, so a group may be only a fragment of its pathway.

reaction | equation | compartment | EC | gene rule | PMID
ADMDC: Adenosylmethionine decarboxylase | S-Adenosyl-L-methionine + H+ => S-Adenosylmethioninamine + CO2 | cytosol | 4.1.1.50 | WP_078410424.1 or WP_078414001.1 | -
SPMS: Spermidine synthase | S-Adenosylmethioninamine + Putrescine => 5-Methylthioadenosine + H+ + Spermidine | cytosol | 2.5.1.16 | WP_078410083.1 or WP_078414452.1 | -
MTAN: Methylthioadenosine nucleosidase | 5-Methylthioadenosine + H2O => 5-Methylthio-D-ribose + Adenine | cytosol | 3.2.2.9 | WP_078413853.1 | -
MTRK: 5-methylthioribose kinase | 5-Methylthio-D-ribose + ATP => ADP + H+ + 5-Methylthio-5-deoxy-D-ribose 1-phosphate | cytosol | 2.7.1.100 | WP_078409208.1 | -
MTRI: 5-methylthioribose-1-phosphate isomerase | 5-Methylthio-5-deoxy-D-ribose 1-phosphate <=> 5-Methylthio-5-deoxy-D-ribulose 1-phosphate | cytosol | 5.3.1.23 | WP_078409207.1 | -
MDRPD: 5-Methylthio-5-deoxy-D-ribulose 1-phosphate dehydratase | 5-Methylthio-5-deoxy-D-ribulose 1-phosphate => H2O + 2,3-diketo-5-methylthio-1-phosphopentane | cytosol | 4.2.1.109 | WP_078409212.1 | -
AMPTASEPG: Aminopeptidase (pro-gly) | H2O + L-Prolinylglycine => Glycine + L-Proline | cytosol | - | WP_078409503.1 or WP_078414174.1 | -
ARGSS: Argininosuccinate synthase | L-Aspartate + ATP + L-Citrulline => AMP + N(omega)-(L-Arginino)succinate + H+ + Diphosphate | cytosol | 6.3.4.5 | WP_078414033.1 | -
ARGSL: Argininosuccinate lyase | N(omega)-(L-Arginino)succinate <=> L-Arginine + Fumarate | cytosol | 4.3.2.1 | WP_078414032.1 | -
ARGDC: Arginine decarboxylase | L-Arginine + H+ => Agmatine + CO2 | cytosol | 4.1.1.19 | WP_078409331.1 | -
AGMT: Agmatinase | Agmatine + H2O => Putrescine + Urea | cytosol | 3.5.3.11 | WP_078410657.1 or WP_078414451.1 or WP_078414641.1 | -
PTRCTA: Putrescine Transaminase | 2-Oxoglutarate + Putrescine => 4-Aminobutanal + L-Glutamate | cytosol | 2.6.1.82 | WP_078409485.1 or WP_078413895.1 | -
ABUTD: Aminobutyraldehyde dehydrogenase | 4-Aminobutanal + H2O + NAD+ => 4-Aminobutanoate + 2 H+ + NADH | cytosol | 1.2.1.3 | WP_078409153.1 or WP_078412862.1 | -
ABTA: 4-aminobutyrate transaminase | 4-Aminobutanoate + 2-Oxoglutarate => L-Glutamate + Succinic semialdehyde | cytosol | 2.6.1.19 | WP_078408864.1 or WP_078409633.1 or WP_078411208.1 or WP_078413895.1 | -
ACGS: N-acetylglutamate synthase | Acetyl-CoA + L-Glutamate => N-Acetyl-L-glutamate + CoA + H+ | cytosol | 2.3.1.1 | WP_078408647.1 | -
ACGK: Acetylglutamate kinase | N-Acetyl-L-glutamate + ATP => N-Acetyl-L-glutamyl 5-phosphate + ADP | cytosol | 2.7.2.8 | WP_078408648.1 | -
AGPR: N-acetyl-g-glutamyl-phosphate reductase | N-Acetyl-L-glutamate 5-semialdehyde + NADP+ + Phosphate <=> N-Acetyl-L-glutamyl 5-phosphate + H+ + NADPH | cytosol | 1.2.1.38 | WP_078414602.1 | -
ACOTA: Acetylornithine transaminase | N2-Acetyl-L-ornithine + 2-Oxoglutarate <=> N-Acetyl-L-glutamate 5-semialdehyde + L-Glutamate | cytosol | 2.6.1.11 | WP_078408649.1 or WP_078413895.1 | -
GLU5K: Glutamate 5-kinase | ATP + L-Glutamate => ADP + L-Glutamate 5-phosphate | cytosol | 2.7.2.11 | WP_078410358.1 or WP_078411576.1 | -
G5SD: Glutamate-5-semialdehyde dehydrogenase | L-Glutamate 5-phosphate + H+ + NADPH => L-Glutamate 5-semialdehyde + NADP+ + Phosphate | cytosol | 1.2.1.41 | WP_078410357.1 or WP_078411574.1 | -
G5SADs: L-glutamate 5-semialdehyde dehydratase (spontaneous) | L-Glutamate 5-semialdehyde => 1-Pyrroline-5-carboxylate + H+ + H2O | cytosol | - | none (spontaneous) | -
P5CD: 1-pyrroline-5-carboxylate dehydrogenase | 1-Pyrroline-5-carboxylate + 2 H2O + NAD+ => L-Glutamate + H+ + NADH | cytosol | 1.5.1.12 | WP_078410247.1 | -
UNK3: 2-keto-4-methylthiobutyrate transamination | L-Glutamate + 2-keto-4-methylthiobutyrate => 2-Oxoglutarate + L-Methionine | cytosol | 2.6.1.5, 2.6.1.57 | WP_078410043.1 | -
ORNTA: Ornithine transaminase | 2-Oxoglutarate + Ornithine => L-Glutamate + L-Glutamate 5-semialdehyde | cytosol | 2.6.1.13 | WP_078409485.1 | -
P5CR: Pyrroline-5-carboxylate reductase | 1-Pyrroline-5-carboxylate + 2 H+ + NADPH => NADP+ + L-Proline | cytosol | 1.5.1.2 | WP_078411578.1 or WP_078412998.1 or WP_078413837.1 or WP_078414914.1 | -
SSALx: Succinate-semialdehyde dehydrogenase (NAD) | H2O + NAD+ + Succinic semialdehyde => 2 H+ + NADH + Succinate | cytosol | 1.2.1.24 | WP_078409153.1 or WP_078410469.1 or WP_078411204.1 | -
SSALy: Succinate-semialdehyde dehydrogenase (NADP) | H2O + NADP+ + Succinic semialdehyde => 2 H+ + NADPH + Succinate | cytosol | 1.2.1.79 | WP_078409153.1 or WP_078411204.1 | -
ARUH: L Arginine pyruvate transaminase | L-Arginine + Pyruvate <=> L-Alanine + 2-Oxoarginine | cytosol | 2.6.1.84 | WP_078411537.1 | -
OARGDC: Oxoarginine decarboxylase | H+ + 2-Oxoarginine => CO2 + 4-Guanidinobutanal | cytosol | 4.1.1.75 | - | -
GDBTALDH: 4 Guanidinobutanoate | H2O + NAD+ + 4-Guanidinobutanal => 2 H+ + NADH + 4 Guanidinobutanoate | cytosol | 1.2.1.54 | WP_078408781.1 | -
GUDBUTNAH: 4-Guanidinobutanoate amidinohydrolase | H2O + 4 Guanidinobutanoate => 4-Aminobutanoate + Urea | cytosol | 3.5.3.7 | WP_078414640.1 | -
CBPS: Carbamoyl-phosphate synthase (glutamine-hydrolysing) | 2 ATP + L-Glutamine + H2O + Bicarbonate => 2 ADP + Carbamoyl phosphate + L-Glutamate + 2 H+ + Phosphate | cytosol | 6.3.5.5 | (WP_078408650.1 and WP_078408651.1) or (WP_078413401.1 and WP_078413403.1) | -
ORNCD: Ornithine cyclodeaminase | Ornithine => Ammonium + L-Proline | cytosol | 4.3.1.12 | WP_078408794.1 | -